Organism: Hymenobacter edaphi. Proteins placed by automatic annotation (unreviewed entries).

Member: glycine hydroxymethyltransferase (EC 2.1.2.1). Genes: glyA (DLM85_21745, A0A328B739)
  (6R)-5,10-methylene-5,6,7,8-tetrahydrofolate + glycine + H2O = (6S)-5,6,7,8-tetrahydrofolate + L-serine [RHEA:15481]
Member: methylenetetrahydrofolate reductase (NADH) (EC 1.5.1.54); methylenetetrahydrofolate reductase [NAD(P)H] (EC 1.5.1.20). Genes: metF (DLM85_07775, A0A328BPR9)
  (6S)-5-methyl-5,6,7,8-tetrahydrofolate + NAD(+) = (6R)-5,10-methylene-5,6,7,8-tetrahydrofolate + NADH + H(+) [RHEA:19821]
Member: methylenetetrahydrofolate dehydrogenase (NADP(+)) (EC 1.5.1.5); methenyltetrahydrofolate cyclohydrolase (EC 3.5.4.9). Genes: folD (DLM85_03700, A0A328BTN7)
  (6R)-5,10-methylene-5,6,7,8-tetrahydrofolate + NADP(+) = (6R)-5,10-methenyltetrahydrofolate + NADPH [RHEA:22812]
  (6R)-5,10-methenyltetrahydrofolate + H2O = (6R)-10-formyltetrahydrofolate + H(+) [RHEA:23700]

Pathway: tetrahydrofolate interconversion (one-carbon metabolism) in Hymenobacter edaphi.
